L-lysine biosynthesis via DAP pathway in Legionella geestiana

Class: Amino-acid biosynthesis. Proteins placed by automatic annotation (unreviewed entries).

Sub-pathway: (S)-tetrahydrodipicolinate from L-aspartate
Step 1 of 4: aspartate kinase (EC 2.7.2.4). Genes: lysAC_2 (Lgee_2273, A0A0W0TGP1), lysAC_1 (Lgee_1045, A0A0W0TWU2)
  L-aspartate + ATP = 4-phospho-L-aspartate + ADP [RHEA:23776]
Step 2 of 4: aspartate-semialdehyde dehydrogenase (EC 1.2.1.11). Genes: asd (Lgee_0775, A0A0W0U351)
  L-aspartate 4-semialdehyde + phosphate + NADP(+) = 4-phospho-L-aspartate + NADPH + H(+) [RHEA:24284]
Step 3 of 4: 4-hydroxy-tetrahydrodipicolinate synthase (EC 4.3.3.7). Genes: dapA (Lgee_0483, A0A0W0U705)
  L-aspartate 4-semialdehyde + pyruvate = (2S,4S)-4-hydroxy-2,3,4,5-tetrahydrodipicolinate + H2O + H(+) [RHEA:34171]

Sub-pathway: LL-2,6-diaminopimelate from (S)-tetrahydrodipicolinate (succinylase route)
Step 1 of 3: 2,3,4,5-tetrahydropyridine-2,6-dicarboxylate N-succinyltransferase (EC 2.3.1.117). Genes: dapD (Lgee_2253, A0A0W0TJR3)
  (S)-2,3,4,5-tetrahydrodipicolinate + succinyl-CoA + H2O = (S)-2-succinylamino-6-oxoheptanedioate + CoA [RHEA:17325]
Step 3 of 3: succinyl-diaminopimelate desuccinylase (EC 3.5.1.18). Genes: dapE (Lgee_2252, A0A0W0TJX5)
  N-succinyl-(2S,6S)-2,6-diaminopimelate + H2O = (2S,6S)-2,6-diaminopimelate + succinate [RHEA:22608]

Sub-pathway: DL-2,6-diaminopimelate from LL-2,6-diaminopimelate
Step 1 of 1: diaminopimelate epimerase (EC 5.1.1.7). Genes: dapF (Lgee_1390, A0A0W0TTZ6)
  (2S,6S)-2,6-diaminopimelate = meso-2,6-diaminopimelate [RHEA:15393]
